353119 targets
Arabidopsis lyrata, PlantRegMap

Method: promoter scan with the factor's binding motif, no further support

Genes with the motif in their promoter (444):
472478, 349540, 907022, 472463, 314445, 484525, 941132, 914645, 945551, 913404, 938330, 312180, 936727, 933819, 899237, 348065, 482857, 486132, 478284, 920276, 350144, 888084, 486135, 945049, 353131,
478539, 939919, 338501, 952201, 938068, 482243, 488674, 484770, 481118, 486151, 944125, 905233, 470286, 496045, 478612, 476458, 928275, 921906, 476819, 481210, 485431, 490289, 948060, 928139, 482670,
474479, 923181, 934955, 943982, 475883, 494628, 482403, 338322, 493476, 477137, 925757, 949648, 952123, 920022, 476606, 477201, 937268, 481754, 893764, 489375, 939759, 925100, 484307, 920436, 486922,
946414, 891081, 495630, 941731, 936189, 495306, 475991, 935069, 312030, 945550, 929248, 936269, 486329, 897059, 313123, 891182, 472929, 331293, 947367, 350922, 475731, 475964, 476061, 480056, 339423,
939170, 477490, 352245, 489405, 946067, 476315, 929715, 494121, 895493, 895524, 470881, 922313, 487187, 473967, 937958, 932434, 944926, 935298, 947314, 933654, 940484, 484188, 347008, 476868, 487690,
338750, 936881, 487064, 891992, 488585, 483030, 923670, 475088, 900126, 918617, 470280, 485452, 931303, 316194, 940546, 949247, 937014, 478603, 480374, 891277, 484201, 486150, 358942, 936901, 949587,
899807, 485794, 486542, 472552, 326514, 897722, 895482, 483852, 944017, 950420, 333410, 918887, 358858, 325507, 475318, 925751, 922187, 934162, 488267, 471608, 887678, 490419, 470624, 933273, 479163,
495325, 477841, 930808, 936070, 492835, 484068, 911175, 472290, 489762, 928947, 324578, 487142, 894781, 497414, 901651, 928172, 482721, 481547, 472070, 913294, 929218, 944897, 490326, 940349, 477696,
482561, 887870, 909243, 474512, 473969, 949072, 489940, 943829, 479336, 470701, 488410, 943952, 477533, 315143, 910864, 476982, 928954, 485810, 350576, 483863, 494379, 494218, 479256, 487100, 940680,
487781, 484339, 931168, 908853, 939090, 952505, 475086, 359110, 347406, 943280, 496947, 488581, 479847, 485557, 894965, 473996, 491342, 482483, 895326, 479857, 930030, 945706, 482277, 473143, 473074,
919333, 942300, 486776, 478229, 475300, 474186, 486322, 311699, 477271, 349486, 491901, 485319, 493199, 925710, 487124, 950891, 473075, 476282, 356293, 935766, 476241, 925254, 924669, 484745, 487029,
920240, 496774, 945676, 492281, 925674, 486924, 470092, 475251, 913806, 474839, 494969, 912865, 479675, 930029, 938158, 474706, 497417, 494857, 890921, 486390, 917701, 496428, 491499, 939588, 474385,
482955, 918566, 486045, 492476, 946602, 897382, 918030, 472476, 491727, 485071, 327784, 902253, 493610, 887721, 923753, 489219, 478581, 923881, 489151, 888008, 471096, 478337, 889734, 355323, 475312,
493376, 938863, 936036, 922466, 490484, 483062, 488618, 923862, 492755, 497343, 493118, 476631, 943168, 937015, 485844, 477198, 487170, 483145, 494096, 913929, 908045, 497078, 944158, 937667, 949369,
907180, 337811, 476333, 477834, 908083, 478974, 474585, 484347, 492789, 922928, 488464, 480039, 952630, 343072, 497109, 921244, 482856, 472189, 891509, 487908, 899645, 896891, 923937, 914444, 313993,
487229, 938656, 946817, 921531, 474248, 487680, 947578, 921335, 473141, 922624, 936051, 339295, 490663, 473309, 934224, 951580, 478227, 946464, 322661, 922673, 939293, 476240, 936326, 931363, 490334,
484787, 952093, 484492, 931437, 479866, 314242, 937632, 905088, 324794, 339396, 475007, 354720, 334268, 922994, 317449, 914712, 474900, 490032, 895446, 485038, 328285, 916260, 920957, 472976, 936534,
928171, 919769, 323073, 948849, 943750, 494025, 327634, 471861, 481211, 931296, 495875, 324953, 939618, 888235, 921160, 473461, 951058, 487757, 933950
